IMP biosynthesis via salvage pathway in Streptomyces morookaense

Class: Purine metabolism. Proteins placed by automatic annotation (unreviewed entries).

Sub-pathway: IMP from hypoxanthine
Step 1 of 1: hypoxanthine phosphoribosyltransferase (EC 2.4.2.8). Genes: hpt (HG542_21085, A0A7Y7B6W4)
  IMP + diphosphate = hypoxanthine + 5-phospho-alpha-D-ribose 1-diphosphate [RHEA:17973]
  GMP + diphosphate = guanine + 5-phospho-alpha-D-ribose 1-diphosphate [RHEA:25424]
